L-valine biosynthesis in Corynebacterium otitidis ATCC 51513

Class: Amino-acid biosynthesis. Proteins placed by automatic annotation (unreviewed entries).

Sub-pathway: L-valine from pyruvate
Step 1 of 4: acetolactate synthase (EC 2.2.1.6). Genes: HMPREF9719_00852 (I7LBU9), HMPREF9719_00851 (K0YFR1)
  2 pyruvate + H(+) = (2S)-2-acetolactate + CO2 [RHEA:25249]
Step 2 of 4: ketol-acid reductoisomerase (NADP(+)) (EC 1.1.1.86); ketol-acid reductoisomerase [NAD(P)(+)] (EC 1.1.1.383). Genes: ilvC (HMPREF9719_00850, I7JVZ9)
  (2R)-2,3-dihydroxy-3-methylbutanoate + NADP(+) = (2S)-2-acetolactate + NADPH + H(+) [RHEA:22068]
  (2R,3R)-2,3-dihydroxy-3-methylpentanoate + NADP(+) = (S)-2-ethyl-2-hydroxy-3-oxobutanoate + NADPH + H(+) [RHEA:13493]
Step 3 of 4: dihydroxy-acid dehydratase (EC 4.2.1.9). Genes: ilvD (HMPREF9719_00854, I7L8U6)
  (2R)-2,3-dihydroxy-3-methylbutanoate = 3-methyl-2-oxobutanoate + H2O [RHEA:24809]
  (2R,3R)-2,3-dihydroxy-3-methylpentanoate = (S)-3-methyl-2-oxopentanoate + H2O [RHEA:27694]
Step 4 of 4: branched-chain-amino-acid transaminase (EC 2.6.1.42). Genes: HMPREF9719_00289 (I7IWI8)
  L-valine + 2-oxoglutarate = 3-methyl-2-oxobutanoate + L-glutamate [RHEA:24813]
  L-isoleucine + 2-oxoglutarate = (S)-3-methyl-2-oxopentanoate + L-glutamate [RHEA:24801]
  L-leucine + 2-oxoglutarate = 4-methyl-2-oxopentanoate + L-glutamate [RHEA:18321]
